Clusters of the STRING functional association network
Organism: Streptomyces coelicolor A3(2)

Mixed, incl. Molybdate ion transport, and RNA helicase, DEAD-box type, Q motif: SCO1377, SCO3726, SCO3918, SCO4685, SCO4742
Mixed, incl. FtsX-like permease family, and ABC transporter, lipoprotein release, LolD-like: SCO0818, SCO0819, SCO1031, SCO1032, SCO1033, SCO1034, SCO1035, SCO1036, SCO1037, SCO1038, SCO1362, SCO1363, SCO1364, SCO1365, SCO1366, SCO1367, SCO1368, SCO1369, SCO1370, SCO1371, SCO1991, SCO2670, SCO2671, SCO2672, SCO2673, SCO2674, SCO2922, SCO2923, SCO3089, SCO3090, SCO3110, SCO3111, SCO3751, SCO3752, SCO3753, SCO3754, SCO3755, SCO4664, SCO4665, SCO4666, SCO4739, SCO4933, SCO4935, SCO4936, SCO6364, SCO6365, SCO6366, SCO6367, SCO6368, SCO6369, SCO6695, SCO7026
Mixed, incl. FtsX-like permease family, and MacB, ATP-binding domain: SCO0818, SCO0819, SCO1031, SCO1032, SCO1033, SCO1034, SCO1035, SCO1036, SCO1037, SCO1038, SCO2670, SCO2671, SCO2672, SCO2673, SCO2674, SCO3089, SCO3090, SCO3110, SCO3111, SCO3751, SCO3752, SCO3753, SCO3754, SCO3755, SCO4664, SCO4665, SCO4666, SCO4739, SCO4933, SCO4935, SCO4936, SCO6364, SCO6365, SCO6366, SCO6367, SCO6368, SCO6369, SCO7026
FtsX-like permease family, and MacB, ATP-binding domain: SCO0818, SCO0819, SCO2670, SCO2671, SCO2672, SCO2673, SCO2674, SCO3089, SCO3090, SCO3110, SCO3111, SCO3751, SCO3752, SCO3753, SCO3754, SCO3755, SCO4664, SCO4665, SCO4666, SCO6364, SCO6365, SCO6366, SCO6367, SCO6368, SCO6369
FtsX-like permease family, and MacB, ATP-binding domain: SCO0818, SCO0819, SCO2670, SCO2671, SCO2672, SCO2673, SCO2674, SCO3089, SCO3090, SCO3110, SCO3111, SCO3751, SCO3752, SCO3753, SCO3754, SCO3755, SCO4664, SCO4665, SCO4666
MacB-like periplasmic core domain, and MacB, ATP-binding domain: SCO0818, SCO0819, SCO3089, SCO3090, SCO3110, SCO3111, SCO3754, SCO3755, SCO4664, SCO4665, SCO4666
MacB-like periplasmic core domain, and MacB, ATP-binding domain: SCO3754, SCO3755, SCO4664, SCO4665, SCO4666
Mixed, incl. Oxygen carrier activity, and Protein-L-isoaspartate(D-aspartate) O-methyltransferase: SCO2670, SCO2671, SCO2672, SCO2673, SCO2674
ROK family: SCO1077, SCO4285, SCO5059, SCO6110, SCO6260
Mixed, incl. MacB-like periplasmic core domain, and ABC transporter, lipoprotein release, LolD-like: SCO6364, SCO6365, SCO6366, SCO6367, SCO6368, SCO6369
Mixed, incl. MacB-like periplasmic core domain, and Heme catabolic process: SCO1031, SCO1032, SCO1033, SCO1034, SCO1035, SCO1036
Mixed, incl. RDD family, and EamA domain: SCO1362, SCO1363, SCO1364, SCO1365, SCO1366, SCO1367, SCO1368, SCO1369, SCO1370, SCO1371, SCO1991, SCO2922, SCO2923, SCO6695
Mixed, incl. Phenazine biosynthesis PhzF protein, and Signal transduction histidine kinase, ChrS: SCO1366, SCO1367, SCO1368, SCO1369, SCO1370, SCO1371
Mixed, incl. ATP-binding cassette (ABC) transporter complex, and Glycine betaine transport: SCO0472, SCO0473, SCO0474, SCO0475, SCO0476, SCO1620, SCO1621, SCO2504, SCO2505, SCO2506, SCO2507, SCO2508, SCO2816, SCO2822, SCO2823, SCO2824, SCO2826, SCO2827, SCO2828, SCO2829, SCO2830, SCO2831, SCO2832, SCO2930, SCO2931, SCO2932, SCO2933, SCO3426, SCO3431, SCO4830, SCO4831, SCO4832, SCO5258, SCO5259, SCO5260, SCO5771, SCO5772, SCO5773, SCO5774, SCO5775, SCO5776, SCO5777, SCO6062, SCO6063, SCO6064, SCO6065, SCO6736, SCO6737, SCO6738, SCO6739, SCO7459, SCO7460
Mixed, incl. Amino acid ABC transporter, permease protein, 3-TM domain, and ABC-type glycine betaine transport system, substrate-binding domain: SCO1620, SCO1621, SCO2816, SCO2822, SCO2823, SCO2824, SCO2826, SCO2827, SCO2828, SCO2829, SCO2830, SCO2831, SCO2832, SCO2930, SCO2931, SCO2932, SCO2933, SCO4830, SCO4831, SCO4832, SCO5258, SCO5259, SCO5260, SCO5771, SCO5772, SCO5773, SCO5774, SCO5775, SCO5776, SCO5777, SCO6062, SCO6063, SCO6064, SCO6065, SCO6736, SCO6737, SCO6738, SCO6739
Mixed, incl. Amino acid ABC transporter, permease protein, 3-TM domain, and ABC-type amino acid transport system, ATPase component, HisP-type: SCO2816, SCO2822, SCO2823, SCO2824, SCO2826, SCO2827, SCO2828, SCO2829, SCO2830, SCO2831, SCO2832, SCO5258, SCO5259, SCO5260, SCO5771, SCO5772, SCO5773, SCO5774, SCO5775, SCO5776, SCO5777
Amino acid ABC transporter, permease protein, 3-TM domain, and ABC-type amino acid transport system, ATPase component, HisP-type: SCO2827, SCO2828, SCO2829, SCO2830, SCO2831, SCO2832, SCO5258, SCO5259, SCO5260, SCO5774, SCO5775, SCO5776, SCO5777
Amino acid ABC transporter, permease protein, 3-TM domain, and ABC-type amino acid transport system, ATPase component, HisP-type: SCO5258, SCO5259, SCO5260, SCO5774, SCO5775, SCO5776, SCO5777
ABC transporter membrane protein permease protein ArtM/GltK/GlnP/TcyL/YhdX-like, and ABC-type amino acid transport system, ATPase component, HisP-type: SCO2827, SCO2828, SCO2829, SCO2830, SCO2831
Maleate isomerase activity, and Luciferase family oxidoreductase, group 1: SCO2816, SCO2822, SCO2823, SCO2824, SCO2826
ABC-type glycine betaine transport system, substrate-binding domain, and Glycine betaine transport: SCO1620, SCO1621, SCO2930, SCO2931, SCO2932, SCO2933, SCO4830, SCO4831, SCO4832, SCO6062, SCO6063, SCO6064, SCO6065
Mixed, incl. ABC-type glycine betaine transport system, substrate-binding domain, and Glycine betaine transport: SCO2930, SCO2931, SCO2932, SCO2933, SCO6062, SCO6063, SCO6064, SCO6065
Amine transmembrane transporter activity, and Glycine betaine transport ATP-binding subunit: SCO1620, SCO1621, SCO4830, SCO4831, SCO4832
Mixed, incl. Adhesion lipoprotein, and ABC transporter, TroCD-like: SCO0472, SCO0473, SCO0474, SCO0475, SCO0476, SCO2504, SCO2505, SCO2506, SCO2507, SCO2508
Quinoprotein amine dehydrogenase, beta chain-like, and Adhesion lipoprotein: SCO0472, SCO0473, SCO0474, SCO0475, SCO0476
Mixed, incl. Adhesion lipoprotein, and ABC transporter, TroCD-like: SCO2504, SCO2505, SCO2506, SCO2507, SCO2508
Mixed, incl. ABC-2 family transporter protein, and Daunorubicin resistance ABC transporter ATP-binding subunit DrrA: SCO1718, SCO1719, SCO1720, SCO2257, SCO2258, SCO3338, SCO3339, SCO3340, SCO3417, SCO3418, SCO3632, SCO3633, SCO3634, SCO3823, SCO3824, SCO3825, SCO4358, SCO4359, SCO4360, SCO4361, SCO4362, SCO4363, SCO4364, SCO4365, SCO4404, SCO4405, SCO4406, SCO4407, SCO4963, SCO4964, SCO5382, SCO5383, SCO5384, SCO5386, SCO5387
Mixed, incl. ABC-2 family transporter protein, and Daunorubicin resistance ABC transporter ATP-binding subunit DrrA: SCO1718, SCO1719, SCO1720, SCO2257, SCO2258, SCO3338, SCO3339, SCO3340, SCO3417, SCO3418, SCO3632, SCO3633, SCO3634, SCO3823, SCO3824, SCO3825, SCO4404, SCO4405, SCO4406, SCO4407, SCO4963, SCO4964, SCO5382, SCO5383, SCO5384, SCO5386, SCO5387
Mixed, incl. Glycoside transport, and Daunorubicin resistance ABC transporter ATP-binding subunit DrrA: SCO1718, SCO1719, SCO1720, SCO2257, SCO2258, SCO3338, SCO3339, SCO3340, SCO3417, SCO3418, SCO3632, SCO3633, SCO3634, SCO3823, SCO3824, SCO3825, SCO4404, SCO4405, SCO4406, SCO4407, SCO4963, SCO4964
Glycoside transport, and Daunorubicin resistance ABC transporter ATP-binding subunit DrrA: SCO1718, SCO1719, SCO1720, SCO2257, SCO2258, SCO3417, SCO3418, SCO3823, SCO3824, SCO3825, SCO4963, SCO4964
Ribose 5-phosphate isomerase B, Actinobacteria-type, and Transketolase family: SCO0579, SCO1464, SCO2627, SCO3123, SCO6663
Glycoside transport, and Daunorubicin resistance ABC transporter ATP-binding subunit DrrA: SCO2257, SCO2258, SCO3417, SCO3418, SCO4963, SCO4964
Mixed, incl. MarR family, and Domain of unknown function DUF4162: SCO3338, SCO3339, SCO3340, SCO3632, SCO3633, SCO3634
Mixed, incl. Anti-sigma factor antagonist, and ABC-2 family transporter protein: SCO5382, SCO5383, SCO5384, SCO5386, SCO5387
Mixed, incl. SnoaL-like domain, and Histidine kinase: SCO4361, SCO4362, SCO4363, SCO4364, SCO4365
Quorum sensing, and CutC family: SCO0938, SCO1344, SCO1655, SCO4315, SCO5110, SCO5112, SCO5113, SCO5114, SCO5115, SCO5116, SCO5117, SCO5118, SCO5119, SCO5120, SCO5121, SCO5476, SCO5477, SCO5478, SCO5479, SCO5480, SCO5712, SCO5713, SCO5714, SCO5715, SCO5716, SCO5911, SCO6111, SCO6112, SCO6113, SCO6114, SCO6115, SCO6116, SCO6117, SCO6118, SCO6119, SCO6120, SCO6451, SCO6452, SCO6453, SCO6454, SCO6455, SCO6643, SCO6644, SCO6645, SCO6646, SCO7563, SCO7564, SCO7565, SCO7566, SCO7567, SCO7677, SCO7678, SCO7679, SCO7680
Quorum sensing: SCO1344, SCO1655, SCO5112, SCO5113, SCO5114, SCO5115, SCO5116, SCO5117, SCO5118, SCO5119, SCO5120, SCO5121, SCO5476, SCO5477, SCO5478, SCO5479, SCO5480, SCO5712, SCO5713, SCO5714, SCO5715, SCO5716, SCO5911, SCO6451, SCO6452, SCO6453, SCO6454, SCO6455, SCO6643, SCO6644, SCO6645, SCO6646, SCO7563, SCO7564, SCO7565, SCO7566, SCO7567, SCO7677, SCO7678, SCO7679, SCO7680
Quorum sensing: SCO5112, SCO5113, SCO5114, SCO5115, SCO5116, SCO5117, SCO5118, SCO5119, SCO5120, SCO5121, SCO5476, SCO5477, SCO5478, SCO5479, SCO5480, SCO5712, SCO5713, SCO5714, SCO5715, SCO5716, SCO5911, SCO6451, SCO6452, SCO6453, SCO6454, SCO6455, SCO7563, SCO7564, SCO7565, SCO7566, SCO7567, SCO7677, SCO7678, SCO7679, SCO7680
Quorum sensing: SCO5112, SCO5113, SCO5114, SCO5115, SCO5116, SCO5117, SCO5118, SCO5119, SCO5120, SCO5121, SCO5476, SCO5477, SCO5478, SCO5479, SCO5480, SCO5911, SCO6451, SCO6452, SCO6453, SCO6454, SCO6455, SCO7563, SCO7564, SCO7565, SCO7566, SCO7567, SCO7677, SCO7678, SCO7679, SCO7680
Peptide transport, and Peptide/nickel binding protein, MppA-type: SCO5112, SCO5113, SCO5114, SCO5115, SCO5116, SCO5117, SCO5118, SCO5119, SCO5120, SCO5121, SCO5476, SCO5477, SCO5478, SCO5479, SCO5480, SCO5911, SCO7563, SCO7564, SCO7565, SCO7566, SCO7567, SCO7677, SCO7678, SCO7679, SCO7680
